AGORA2 Lachnospiraceae nov ERR2221097: Tryptophan metabolism
Organism: Lachnospiraceae nov ERR2221097
9 reactions and 8 genes.
Reactions are grouped by the subsystem they have in other AGORA2 strains.

- 2 Acetyl-CoA <-> Acetoacetyl-CoA + CoA in the cytoplasm. Acetyl Coenzyme A C-Acetyltransferase (EC 2.3.1.9), encoded by ERR2221097.contigs.RAST.CDS.44 or ERR2221097.contigs.RAST.CDS.44.
- chorismate + L-glutamine -> anthranilate + L-glutamate + H+ + Pyruvate in the cytoplasm. anthranilate synthase (EC 4.1.3.27), encoded by ERR2221097.contigs.RAST.CDS.3037 and ERR2221097.contigs.RAST.CDS.3036.
- anthranilate + 5-Phospho-alpha-D-ribose 1-diphosphate -> Diphosphate + N-(5-Phospho-D-ribosyl)anthranilate in the cytoplasm. anthranilate phosphoribosyltransferase (EC 2.4.2.18), encoded by ERR2221097.contigs.RAST.CDS.2397.
- N-(5-Phospho-D-ribosyl)anthranilate <-> 1-(2-Carboxyphenylamino)-1-deoxy-D-ribulose 5-phosphate in the cytoplasm. phosphoribosylanthranilate isomerase (EC 5.3.1.24), encoded by ERR2221097.contigs.RAST.CDS.3039.
- 1-(2-Carboxyphenylamino)-1-deoxy-D-ribulose 5-phosphate + H+ -> C-(3-Indolyl)-glycerol 3-phosphate + CO2 + H2O in the cytoplasm. indole-3-glycerol-phosphate synthase (EC 4.1.1.48), encoded by ERR2221097.contigs.RAST.CDS.3038.
- C-(3-Indolyl)-glycerol 3-phosphate + L-serine -> Glyceraldehyde 3-phosphate + H2O + L-tryptophan in the cytoplasm. tryptophan synthase (indoleglycerol phosphate) (EC 4.2.1.20), encoded by ERR2221097.contigs.RAST.CDS.3040 and ERR2221097.contigs.RAST.CDS.3041.
- C-(3-Indolyl)-glycerol 3-phosphate <-> Glyceraldehyde 3-phosphate + Indole in the cytoplasm. (1S,2R)-1-C-(indol-3-yl)glycerol 3-phosphate (EC 4.2.1.20), encoded by ERR2221097.contigs.RAST.CDS.3040 and ERR2221097.contigs.RAST.CDS.3041.
- Indole + L-serine -> H2O + L-tryptophan in the cytoplasm. tryptophan synthase (indole) (EC 4.2.1.122, 4.2.1.20), encoded by ERR2221097.contigs.RAST.CDS.3041 and ERR2221097.contigs.RAST.CDS.3040.
- chorismate + Ammonium -> anthranilate + H2O + H+ + Pyruvate in the cytoplasm. anthranilate synthase 2 (EC 4.1.3.27), encoded by ERR2221097.contigs.RAST.CDS.3037 and ERR2221097.contigs.RAST.CDS.3036.

Genes: ERR2221097.contigs.RAST.CDS.44, ERR2221097.contigs.RAST.CDS.2397, ERR2221097.contigs.RAST.CDS.3037, ERR2221097.contigs.RAST.CDS.3036, ERR2221097.contigs.RAST.CDS.3038, ERR2221097.contigs.RAST.CDS.3039, ERR2221097.contigs.RAST.CDS.3040, ERR2221097.contigs.RAST.CDS.3041